Gut microbiome atlas model msp_1062: Glycine, serine and threonine metabolism
Organism: unclassified Oscillibacter (metagenomic species pangenome msp_1062)
15 reactions.
The model file names no subsystems; reactions are grouped by the subsystem or pathway that their identifiers have in BiGG, VMH, KEGG or MetaCyc, so a group may be only a fragment of its pathway.

1. ATP:L-aspartate 4-phosphotransferase (rxn00337), EC 2.7.2.4
   ATP + L-Aspartate + H+ ⇌ ADP + 4-Phospho-L-aspartate  (cytosol)

2. L-Aspartate-4-semialdehyde:NADP+ oxidoreductase (phosphorylating) (rxn01643), EC 1.2.1.11
   NADP + Phosphate + L-Aspartate4-semialdehyde ⇌ NADPH + 4-Phospho-L-aspartate  (cytosol)

3. L-O-Phosphoserine phosphohydrolase (rxn00420), EC 3.1.3.3
   H2O + phosphoserine → Phosphate + L-Serine + H+  (cytosol)

4. L-serine ammonia-lyase (rxn00165), EC 4.2.1.13, 4.3.1.15, 4.3.1.17, 4.3.1.19
   L-Serine → NH3 + Pyruvate  (cytosol)

5. 5,10-Methylenetetrahydrofolate:glycine hydroxymethyltransferase (rxn00692), EC 2.1.2.1
   H2O + Glycine + 5-10-Methylenetetrahydrofolate ⇌ L-Serine + Tetrahydrofolate  (cytosol)

6. L-Serine hydro-lyase (adding indoleglycerol-phosphate) (rxn01964), EC 4.2.1.20
   L-Serine + Indoleglycerol phosphate → H2O + L-Tryptophan + Glyceraldehyde3-phosphate  (cytosol)

7. L-Cystathionine Lysteine-lyase (deaminating) (rxn00742), EC 4.4.1.1
   H2O + Cystathionine ⇌ NH3 + L-Cysteine + 2-Oxobutyrate  (cytosol)

8. L-Threonine:NAD+ oxidoreductase (rxn01068), EC 1.1.1.103
   NADH + H+ + L-2-Amino-acetoacetate → NAD + L-Threonine  (cytosol)

9. 3-Phospho-D-glycerate:NAD+ 2-oxidoreductase (rxn01101), EC 1.1.1.95
   NADH + H+ + 3-Phosphonooxypyruvate → NAD + 3-Phosphoglycerate  (cytosol)

10. ATP:L-homoserine O-phosphotransferase (rxn01300), EC 2.7.1.39
   ATP + L-Homoserine → ADP + O-Phospho-L-homoserine  (cytosol)

11. O-Phospho-L-homoserine phospho-lyase (adding water) (rxn01069), EC 4.2.3.1, 4.2.99.2
   H2O + O-Phospho-L-homoserine → Phosphate + H+ + L-Threonine  (cytosol)

12. L-Allothreonine acetaldehyde-lyase (rxn04142), EC 4.1.2.5
   L-Allothreonine → Glycine + Acetaldehyde  (cytosol)

13. Glycine:2-oxoglutarate aminotransferase (rxn00275), EC 2.6.1.4
   2-Oxoglutarate + Glycine ⇌ L-Glutamate + Glyoxalate  (cytosol)

14. L-Threonine acetaldehyde-lyase (rxn00541), EC 4.1.2.5
   Glycine + Acetaldehyde → L-Threonine  (cytosol)

15. dihydrolipoylprotein:NAD+ oxidoreductase (rxn06493), EC 1.8.1.4
   NAD + Dihydrolipolprotein ⇌ NADH + H+ + Lipoylprotein  (cytosol)